Purine metabolism - Ascidia mentula (solitary sea squirt)
KEGG pathway amen00230
Organism: Ascidia mentula (solitary sea squirt)
Derived from the reference map by orthology, which does not show that the pathway is active here.
Only part of this genome's gene assignments is listed here.
Class: Metabolism > Nucleotide metabolism

Guanine ribonucleotide degradation, GMP => Urate (module M00959, partly present):
1) GMP => Guanosine. GMP + H2O <=> Guanosine + Orthophosphate (R01227, EC 3.1.3.5). Catalysed by 5'-nucleotidase: LOC145905430 (145905430), LOC145913730 (145913730).
2) Guanosine <=> Guanine. Reaction R02147.
3) Guanine => Xanthine. Reaction R01676.
4) Xanthine => Urate. Xanthine + NAD+ + H2O <=> Urate + NADH + H+ (R02103, EC 1.17.1.4). Catalysed by xanthine dehydrogenase/oxidase: LOC145895044 (145895044), LOC145895340 (145895340), LOC145895378 (145895378), LOC145895718 (145895718), LOC145895740 (145895740), LOC145901717 (145901717), LOC145901735 (145901735). Alternatively: Xanthine + H2O + Oxygen <=> Urate + Hydrogen peroxide (R02107, EC 1.17.3.2). Catalysed by xanthine dehydrogenase/oxidase: LOC145895044, LOC145895340, LOC145895378, LOC145895718, LOC145895740, LOC145901717, LOC145901735.

Further reactions:
- 5'-Phosphoribosyl-N-formylglycinamide => 2-(Formamido)-N1-(5'-phosphoribosyl)acetamidine. ATP + 5'-Phosphoribosyl-N-formylglycinamide + L-Glutamine + H2O <=> ADP + Orthophosphate + 2-(Formamido)-N1-(5'-phosphoribosyl)acetamidine + L-Glutamate (R04463, EC 6.3.5.3). Catalysed by phosphoribosylformylglycinamidine synthase: LOC145914363 (145914363).
- IMP => Inosine. IMP + H2O <=> Inosine + Orthophosphate (R01126, EC 3.1.3.5). Catalysed by 5'-nucleotidase: LOC145905430, LOC145913730.
- AMP => Adenosine. AMP + H2O <=> Adenosine + Orthophosphate (R00183, EC 3.1.3.5). Catalysed by 5'-nucleotidase: LOC145905430, LOC145913730.
- Hypoxanthine => Xanthine. Hypoxanthine + NAD+ + H2O <=> Xanthine + NADH + H+ (R01768, EC 1.17.1.4). Catalysed by xanthine dehydrogenase/oxidase: LOC145895044, LOC145895340, LOC145895378, LOC145895718, LOC145895740, LOC145901717, LOC145901735.
- Hypoxanthine => Xanthine. Hypoxanthine + Oxygen + H2O <=> Xanthine + Hydrogen peroxide (R01769, EC 1.17.3.2). Catalysed by xanthine dehydrogenase/oxidase: LOC145895044, LOC145895340, LOC145895378, LOC145895718, LOC145895740, LOC145901717, LOC145901735.
- Hypoxanthine => IMP. IMP + Diphosphate <=> Hypoxanthine + 5-Phospho-alpha-D-ribose 1-diphosphate (R01132, EC 2.4.2.8). Catalysed by hypoxanthine phosphoribosyltransferase: LOC145895656 (145895656).
- dAMP <=> Deoxyadenosine. dAMP + H2O <=> Deoxyadenosine + Orthophosphate (R02088, EC 3.1.3.5). Catalysed by 5'-nucleotidase: LOC145905430, LOC145913730.
- Adenine => 8-Hydroxyadenine. Adenine + NAD+ + H2O <=> 8-Hydroxyadenine + NADH + H+ (R12987, EC 1.17.1.4). Catalysed by xanthine dehydrogenase/oxidase: LOC145895044, LOC145895340, LOC145895378, LOC145895718, LOC145895740, LOC145901717, LOC145901735.
- 8-Hydroxyadenine => 2,8-Dihydroxyadenine. 8-Hydroxyadenine + NAD+ + H2O <=> 2,8-Dihydroxyadenine + NADH + H+ (R12988, EC 1.17.1.4). Catalysed by xanthine dehydrogenase/oxidase: LOC145895044, LOC145895340, LOC145895378, LOC145895718, LOC145895740, LOC145901717, LOC145901735.
- 8-Hydroxyadenine => 2,8-Dihydroxyadenine. 8-Hydroxyadenine + H2O + Oxygen <=> 2,8-Dihydroxyadenine + Hydrogen peroxide (R12990, EC 1.17.3.2). Catalysed by xanthine dehydrogenase/oxidase: LOC145895044, LOC145895340, LOC145895378, LOC145895718, LOC145895740, LOC145901717, LOC145901735.
- Adenine => 8-Hydroxyadenine. Adenine + H2O + Oxygen <=> 8-Hydroxyadenine + Hydrogen peroxide (R12989, EC 1.17.3.2). Catalysed by xanthine dehydrogenase/oxidase: LOC145895044, LOC145895340, LOC145895378, LOC145895718, LOC145895740, LOC145901717, LOC145901735.
- Xanthine => Xanthosine 5'-phosphate. Xanthosine 5'-phosphate + Diphosphate <=> Xanthine + 5-Phospho-alpha-D-ribose 1-diphosphate (R02142, EC 2.4.2.8). Catalysed by hypoxanthine phosphoribosyltransferase: LOC145895656.
- Xanthosine 5'-phosphate => Xanthosine. Xanthosine 5'-phosphate + H2O <=> Xanthosine + Orthophosphate (R02719, EC 3.1.3.5). Catalysed by 5'-nucleotidase: LOC145905430, LOC145913730.
- GMP => IMP. IMP + Ammonia + NADP+ <=> GMP + NADPH + H+ (R01134, EC 1.7.1.7). Catalysed by GMP reductase: LOC145913344 (145913344).
- Guanine => GMP. GMP + Diphosphate <=> Guanine + 5-Phospho-alpha-D-ribose 1-diphosphate (R01229, EC 2.4.2.8). Catalysed by hypoxanthine phosphoribosyltransferase: LOC145895656.
- dGMP <=> Deoxyguanosine. dGMP + H2O <=> Deoxyguanosine + Orthophosphate (R01968, EC 3.1.3.5). Catalysed by 5'-nucleotidase: LOC145905430, LOC145913730.
- 3',5'-Cyclic GMP => GMP. 3',5'-Cyclic GMP + H2O <=> GMP (R01234, EC 3.1.4.17, 3.1.4.35). Catalysed by retinal rod rhodopsin-sensitive cGMP 3',5'-cyclic phosphodiesterase subunit delta: LOC145894170 (145894170).
- alpha-D-Ribose 1-phosphate <=> D-Ribose 5-phosphate (R01057, EC 5.4.2.2). Catalysed by phosphoglucomutase: LOC145894137 (145894137).

Modules complete in this genome:
- De novo purine biosynthesis, PRPP + glutamine => IMP (M00048)
